Organism: Thauera terpenica 58Eu. Proteins placed by automatic annotation (unreviewed entries).

Sub-pathway: chorismate from D-erythrose 4-phosphate and phosphoenolpyruvate
Step 1 of 7: 3-deoxy-7-phosphoheptulonate synthase (EC 2.5.1.54). Genes: M622_10455 (S9ZTR6), M622_09270 (S9ZUD7)
  D-erythrose 4-phosphate + phosphoenolpyruvate + H2O = 7-phospho-2-dehydro-3-deoxy-D-arabino-heptonate + phosphate [RHEA:14717]
Step 2 of 7: 3-dehydroquinate synthase (EC 4.2.3.4); shikimate kinase (EC 2.7.1.71). Genes: aroB (M622_00025, S9ZRF8)
  7-phospho-2-dehydro-3-deoxy-D-arabino-heptonate = 3-dehydroquinate + phosphate [RHEA:21968]
  shikimate + ATP = 3-phosphoshikimate + ADP + H(+) [RHEA:13121]
Step 3 of 7: 3-dehydroquinate dehydratase (EC 4.2.1.10). Genes: aroQ (M622_10090, S9ZTK2)
  3-dehydroquinate = 3-dehydroshikimate + H2O [RHEA:21096]
Step 4 of 7: shikimate dehydrogenase (NADP(+)) (EC 1.1.1.25). Genes: aroE (M622_11185, S9ZT15)
  shikimate + NADP(+) = 3-dehydroshikimate + NADPH + H(+) [RHEA:17737]
Step 6 of 7: 3-phosphoshikimate 1-carboxyvinyltransferase (EC 2.5.1.19). Genes: cmk (M622_08700, S9ZJV4)
  3-phosphoshikimate + phosphoenolpyruvate = 5-O-(1-carboxyvinyl)-3-phosphoshikimate + phosphate [RHEA:21256]
Step 7 of 7: chorismate synthase (EC 4.2.3.5). Genes: aroC (M622_08525, S9ZJR8)
  5-O-(1-carboxyvinyl)-3-phosphoshikimate = chorismate + phosphate [RHEA:21020]

Pathway: chorismate biosynthesis (metabolic intermediate biosynthesis) in Thauera terpenica 58Eu.
